Gut microbiome atlas model msp_0920: Citrate cycle (TCA cycle)
Organism: unclassified Prevotellaceae (metagenomic species pangenome msp_0920)
8 reactions.
The model file names no subsystems; reactions are grouped by the subsystem or pathway that their identifiers have in BiGG, VMH, KEGG or MetaCyc, so a group may be only a fragment of its pathway.

- H+ + Oxalosuccinate -> CO2 + 2-Oxoglutarate in the cytosol. Oxalosuccinate:NADP+ oxidoreductase (decarboxylating) (EC 1.1.1.42), no gene assigned.
- CoA + 2-Oxoglutarate + 2 Oxidizedferredoxin -> CO2 + 2 H+ + Succinyl-CoA + 2 Reducedferredoxin in the cytosol. 2-oxoglutarate:ferredoxin oxidoreductase (decarboxylating) (EC 1.2.7.3), no gene assigned.
- NAD + L-Malate <-> NADH + Oxaloacetate + H+ in the cytosol. (S)-malate:NAD+ oxidoreductase (EC 1.1.1.37), no gene assigned.
- ATP + Pyruvate + H2CO3 <-> ADP + Phosphate + Oxaloacetate + H+ in the cytosol. Pyruvate:carbon-dioxide ligase (ADP-forming) (EC 6.4.1.1), no gene assigned.
- H2O + Acetyl-CoA + Oxaloacetate -> CoA + H+ + Citrate in the cytosol. Citrate oxaloacetate-lyase ((pro-3S)-CH2COO- -> acetyl-CoA) (EC 2.3.3.1, 2.3.3.3, 4.1.3.7), no gene assigned.
- L-Malate <-> H2O + Fumarate in the cytosol. (S)-Malate hydro-lyase (EC 4.2.1.2), no gene assigned.
- Succinate + Q <-> Fumarate + QH2 in the cytosol. Succinate:ubiquinone oxidoreductase (EC 1.3.5.1), no gene assigned.
- NADPH + H+ + Oxalosuccinate -> NADP + Isocitrate in the cytosol. Isocitrate:NADP+ oxidoreductase (decarboxylating) (EC 1.1.1.42), no gene assigned.